(R)-mevalonate degradation in Salinisphaera hydrothermalis C41B8

Class: Metabolic intermediate metabolism. Proteins placed by automatic annotation (unreviewed entries).

Sub-pathway: (S)-3-hydroxy-3-methylglutaryl-CoA from (R)-mevalonate
Step 1 of 1: hydroxymethylglutaryl-CoA reductase (EC 1.1.1.88). Genes: C41B8_11568 (A0A084IK52)
  (R)-mevalonate + 2 NAD(+) + CoA = (3S)-3-hydroxy-3-methylglutaryl-CoA + 2 NADH + 2 H(+) [RHEA:14833]
